One subsystem of EMBL GEMs Eubacterium aggregans SR12, a genome-scale metabolic model of Eubacterium aggregans SR12: 5 reactions and 4 genes.
The model file names no subsystems; reactions are grouped by the subsystem or pathway that their identifiers have in BiGG, VMH, KEGG or MetaCyc, so a group may be only a fragment of its pathway.

- H+ + NADPH + Succinic semialdehyde ⇌ Gamma-hydroxybutyrate + NADP+ in the cytosol. Gamma-hydroxybutyrate dehydrogenase (NADPH) (EC 1.1.1.-, 1.1.1.), no gene assigned.
- Gamma-hydroxybutyrate + Succinyl-CoA ⇌ Succinate + 4-Hydroxybutanoyl-CoA in the cytosol. 3-oxoacid CoA-transferase (Succinyl-CoA: 4-hydroxybutanoate), encoded by WP_090304056.1.
- Acetoacetate + Succinyl-CoA → Acetoacetyl-CoA + Succinate in the cytosol. 3-oxoacid CoA-transferase (Succinyl-CoA: acetoacetate) (EC 2.8.3.5), encoded by WP_090304056.1 or WP_090305905.1.
- ATP + Phosphate + Pyruvate → AMP + H+ + Phosphoenolpyruvate + Diphosphate in the cytosol. Pyruvate,phosphate dikinase. (EC 2.7.9.1), encoded by WP_090308782.1.
- Vinylacetyl-CoA ⇌ Crotonoyl-CoA in the cytosol. Vinylacetyl-CoA Delta-isomerase (EC 5.3.3.3), encoded by WP_090304060.1.

Genes: WP_090304056.1, WP_090305905.1, WP_090308782.1, WP_090304060.1

Subsystem: Central Metabolism